UDP-alpha-D-glucuronate biosynthesis in Onchocerca ochengi

Class: Nucleotide-sugar biosynthesis. Proteins placed by automatic annotation (unreviewed entries).

Sub-pathway: UDP-alpha-D-glucuronate from UDP-alpha-D-glucose
Step 1 of 1: UDP-glucose 6-dehydrogenase (EC 1.1.1.22). Genes: NOO_LOCUS11804 (A0A182EUH3)
  UDP-alpha-D-glucose + 2 NAD(+) + H2O = UDP-alpha-D-glucuronate + 2 NADH + 3 H(+) [RHEA:23596]
